EIF4E
Organism: Homo sapiens
Modification: phosphorylation
Evidence: text mining, prediction, high-throughput screens or automatic expansion of pathway diagrams; not curated as such by hand; the effect may be indirect
Protein name: Eukaryotic translation initiation factor 4E

Proteins and sites reported downstream:
EIF4E: Ser209 [REACH; PMID 19481146]
RPS6: Ser6 [REACH]